Phytohormone action > signalling peptides > NCRP (non-cysteine-rich-peptide) category > TDL-peptide activity > TDL-precursor polypeptide
Glycine max, MapMan bin assignment (MapMan store resource 533)

Identifier: 11.10.1.7.1
Parent bin: Phytohormone action > signalling peptides > NCRP (non-cysteine-rich-peptide) category > TDL-peptide activity

Genes assigned to this bin (5):
glyma.08g010200, glyma.15g184800, LOC100790055, LOC100792919, LOC100796799
